Peptidoglycan recycling in Litoreibacter meonggei

Class: Cell wall biogenesis. Proteins placed by automatic annotation (unreviewed entries).

Member: anhydro-N-acetylmuramic acid kinase (EC 2.7.1.170). Genes: anmK (BCF46_1468, A0A497WRQ1)
  1,6-anhydro-N-acetyl-beta-muramate + ATP + H2O = N-acetyl-D-muramate 6-phosphate + ADP + H(+) [RHEA:24952]
